Organism: Arabidopsis thaliana
Source: MapMan bin assignment (PLAZA 5.0)

Genes assigned to this bin (5):
AMT1;4 AMT1;2 AMT1;1 AMT1;5 AMT1;3

MapMan bin: Solute transport > channels > AMT family > ammonium transporter (AMT1)
Identifier: 24.3.4.1
Parent bin: Solute transport > channels > AMT family
